Phosphatidylethanolamine biosynthesis in Oryza brachyantha

Class: Phospholipid metabolism. Proteins placed by automatic annotation (unreviewed entries).

Sub-pathway: phosphatidylethanolamine from CDP-diacylglycerol
Step 1 of 2: CDP-diacylglycerol--serine O-phosphatidyltransferase (EC 2.7.8.8). Genes: LOC102705851 (J3KVW6), OB01G35930 (J3L2Y7), OB05G32700 (J3M9J6)
  a CDP-1,2-diacyl-sn-glycerol + L-serine = a 1,2-diacyl-sn-glycero-3-phospho-L-serine + CMP + H(+) [RHEA:16913]
Step 2 of 2: phosphatidylserine decarboxylase (EC 4.1.1.65). Genes: PSD2 (J3L822), LOC102723026 (J3LIZ7)
  a 1,2-diacyl-sn-glycero-3-phospho-L-serine + H(+) = a 1,2-diacyl-sn-glycero-3-phosphoethanolamine + CO2 [RHEA:20828]

Sub-pathway: phosphatidylethanolamine from ethanolamine
Step 2 of 3: ethanolamine-phosphate cytidylyltransferase (EC 2.7.7.14). Genes: OB12G11300 (J3NAX2)
  phosphoethanolamine + CTP + H(+) = CDP-ethanolamine + diphosphate [RHEA:24592]

Not placed at a step:
Other members. Genes: D3UAZ0, LOC102721101 (J3MRB6)
